Organism: Aspergillus turcosus. Proteins placed by automatic annotation (unreviewed entries).

Other members. Genes: CFD26_101238 (A0A229YWW0)

Pathway: IMP biosynthesis via salvage pathway (purine metabolism) in Aspergillus turcosus.
